Pathway: Sulfur metabolism - Pedobacter aquae
KEGG pathway pej00920
Organism: Pedobacter aquae (Prokaryotes > Bacteria > Bacteroidota > Pedobacter)
Genes are placed on KEGG's reference pathway by orthology. The organism may not use every step.
Class: Metabolism > Energy metabolism

[Assimilatory sulfate reduction, sulfate => H2S (module M00176, partly present)]
1) Sulfate <=> Adenylyl sulfate. ATP + Sulfate <=> Diphosphate + Adenylyl sulfate (R00529, EC 2.7.7.4). Catalysed by sulfate adenylyltransferase subunit 1: cysN (FYC62_08935); sulfate adenylyltransferase subunit 2: cysD (FYC62_08940).
2) Adenylyl sulfate => 3'-Phosphoadenylyl sulfate. Reaction R00509. No gene is listed for this step.
3) 3'-Phosphoadenylyl sulfate => Sulfite. Thioredoxin + 3'-Phosphoadenylyl sulfate <=> Thioredoxin disulfide + Sulfite + Adenosine 3',5'-bisphosphate (R02021, EC 1.8.4.8). Catalysed by phosphoadenosine phosphosulfate reductase: FYC62_08945.
4) Sulfite <=> Hydrogen sulfide. Hydrogen sulfide + 6 Oxidized ferredoxin + 3 H2O <=> Sulfite + 6 Reduced ferredoxin + 6 H+ (R00859, EC 1.8.7.1). Catalysed by sulfite reductase (ferredoxin): FYC62_08955.

[Further reactions]
- L-Serine => O-Acetyl-L-serine. L-Serine + Acetyl-CoA <=> O-Acetyl-L-serine + CoA (R00586, EC 2.3.1.30). Catalysed by serine O-acetyltransferase: FYC62_16710.
- 3'-Phosphoadenylyl sulfate => Adenylyl sulfate. 3'-Phosphoadenylyl sulfate + H2O <=> Adenylyl sulfate + Orthophosphate (R00508, EC 3.1.3.7). Catalysed by bifunctional oligoribonuclease and PAP phosphatase NrnA: FYC62_11055.
- O-Succinyl-L-homoserine + Hydrogen sulfide => Succinate + L-Homocysteine. O-Succinyl-L-homoserine + Hydrogen sulfide <=> L-Homocysteine + Succinate (R01288, EC 2.5.1.48, 2.5.1.-). Catalysed by cystathionine gamma-synthase: FYC62_07440; O-succinylhomoserine sulfhydrylase: FYC62_08970.
- L-Homoserine => O-Succinyl-L-homoserine. Succinyl-CoA + L-Homoserine <=> CoA + O-Succinyl-L-homoserine (R01777, EC 2.3.1.46). Catalysed by homoserine O-acetyltransferase/O-succinyltransferase: metX (FYC62_07450); homoserine O-succinyltransferase/O-acetyltransferase: metA (FYC62_14565).
